Fatty acid biosynthesis in Paenirhodobacter populi

Class: Lipid metabolism. Proteins placed by automatic annotation (unreviewed entries).

Member: enoyl-[acyl-carrier-protein] reductase (NADH) (EC 1.3.1.9). Genes: fabI (D2T33_10980, A0A443IUJ3), D2T33_08660 (A0A443IXF2)
  a 2,3-saturated acyl-[ACP] + NAD(+) = a (2E)-enoyl-[ACP] + NADH + H(+) [RHEA:10240]
Member: beta-ketoacyl-[acyl-carrier-protein] synthase III (EC 2.3.1.180). Genes: fabH (D2T33_08755, A0A443IX88)
  malonyl-[ACP] + acetyl-CoA + H(+) = 3-oxobutanoyl-[ACP] + CO2 + CoA [RHEA:12080]
Member: 3-hydroxyacyl-[acyl-carrier-protein] dehydratase (EC 4.2.1.59). Genes: D2T33_08650 (A0A443KB44)
  a (3R)-hydroxyacyl-[ACP] = a (2E)-enoyl-[ACP] + H2O [RHEA:13097]
Member: 3-oxoacyl-[acyl-carrier-protein] reductase (EC 1.1.1.100). Genes: fabG (D2T33_16525, A0A443K4X3)
  a (3R)-hydroxyacyl-[ACP] + NADP(+) = a 3-oxoacyl-[ACP] + NADPH + H(+) [RHEA:17397]
Member: beta-ketoacyl-[acyl-carrier-protein] synthase I (EC 2.3.1.41); beta-ketoacyl-[acyl-carrier-protein] synthase II (EC 2.3.1.179). Genes: fabF (D2T33_02900, A0A443J3L7)
  a fatty acyl-[ACP] + malonyl-[ACP] + H(+) = a 3-oxoacyl-[ACP] + holo-[ACP] + CO2 [RHEA:22836]
  (9Z)-hexadecenoyl-[ACP] + malonyl-[ACP] + H(+) = 3-oxo-(11Z)-octadecenoyl-[ACP] + holo-[ACP] + CO2 [RHEA:55040]
Other members. Genes: D2T33_10520 (A0A443IVG0), acpP (D2T33_16530, A0A443K1W6), accB (D2T33_01800, A0A443KJA1)
